Protoporphyrin-IX biosynthesis in Allorhodopirellula solitaria

Class: Porphyrin-containing compound metabolism. Proteins placed by automatic annotation (unreviewed entries).

Sub-pathway: 5-aminolevulinate from L-glutamyl-tRNA(Glu)
Step 1 of 2: glutamyl-tRNA reductase (EC 1.2.1.70). Genes: hemA (CA85_09910, A0A5C5YHG2)
  (S)-4-amino-5-oxopentanoate + tRNA(Glu) + NADP(+) = L-glutamyl-tRNA(Glu) + NADPH + H(+) [RHEA:12344]
Step 2 of 2: glutamate-1-semialdehyde 2,1-aminomutase (EC 5.4.3.8). Genes: hemL (CA85_44690, A0A5C5WZE9)
  (S)-4-amino-5-oxopentanoate = 5-aminolevulinate [RHEA:14265]

Sub-pathway: coproporphyrinogen-III from 5-aminolevulinate
Step 1 of 4: porphobilinogen synthase (EC 4.2.1.24). Genes: hemB (CA85_21640, A0A5C5XWL1)
  2 5-aminolevulinate = porphobilinogen + 2 H2O + H(+) [RHEA:24064]
Step 4 of 4: uroporphyrinogen decarboxylase (EC 4.1.1.37). Genes: hemE (CA85_40070, A0A5C5X0F9)
  uroporphyrinogen III + 4 H(+) = coproporphyrinogen III + 4 CO2 [RHEA:19865]
